Lipopolysaccharide Biosynthesis / Recycling in Psychrobacter urativorans R10 10B
Subsystem of EMBL GEMs Psychrobacter urativorans R10 10B, a genome-scale metabolic model of Psychrobacter urativorans R10 10B. It holds 15 reactions and 13 genes.
The model file names no subsystems; reactions are grouped by the subsystem or pathway that their identifiers have in BiGG, VMH, KEGG or MetaCyc, so a group may be only a fragment of its pathway.

reaction | equation | compartment | EC | gene rule | PMID
3-deoxy -D-manno-octulosonic -acid 8-phosphate synthase | D-Arabinose 5-phosphate + H2O + Phosphoenolpyruvate → 3-Deoxy-D-manno-octulosonate 8-phosphate + Phosphate | cytosol | 2.5.1.55 | WP_084785834.1 | -
3-deoxy-manno-octulosonate-8-phosphatase | H2O + 3-Deoxy-D-manno-octulosonate 8-phosphate → 3-Deoxy-D-manno-2-octulosonate + Phosphate | cytosol | 3.1.3.45 | WP_062533034.1 | -
3-deoxy-manno-octulosonate cytidylyltransferase | CTP + 3-Deoxy-D-manno-2-octulosonate → CMP-3-deoxy-D-manno-octulosonate + Diphosphate | cytosol | 2.7.7.38 | WP_062536063.1 | -
3-deoxy-D-manno-octulosonic acid transferase | CMP-3-deoxy-D-manno-octulosonate + 2,3,2'3'-Tetrakis(beta-hydroxymyristoyl)-D-glucosaminyl-1,6-beta-D-glucosamine 1,4'-bisphosphate → CMP + H+ + KDO-lipid IV(A) | cytosol | 2.4.99.12 | WP_062535809.1 | -
3-deoxy-D-manno-octulosonic acid transferase | CMP-3-deoxy-D-manno-octulosonate + KDO-lipid IV(A) → CMP + H+ + KDO(2)-lipid IV(A) | cytosol | 2.4.99.13 | WP_062535809.1 | -
Endotoxin Synthesis (palmitoleoyl ACP) | Cis-hexadec-9-enoyl-[acyl-carrier protein] (n-C16:1) + KDO(2)-lipid IV(A) → Acyl carrier protein + KDO(2)-lipid IV(A) with palmitoleoyl | cytosol | - | WP_062533542.1 | -
UDP-N-acetylglucosamine acyltransferase | (R)-3-Hydroxytetradecanoyl-[acyl-carrier protein] + UDP-N-acetyl-D-glucosamine ⇌ Acyl carrier protein + UDP-3-O-(3-hydroxytetradecanoyl)-N-acetylglucosamine | cytosol | 2.3.1.129 | WP_062535857.1 or (WP_062533650.1 and WP_062535857.1) | -
UDP-3-O-acetylglucosamine deacetylase | H2O + UDP-3-O-(3-hydroxytetradecanoyl)-N-acetylglucosamine → Acetate + UDP-3-O-(3-hydroxytetradecanoyl)-D-glucosamine | cytosol | 3.5.1.108 | WP_062533740.1 | -
UDP-3-O-(3-hydroxymyristoyl)glucosamine acyltransferase | (R)-3-Hydroxytetradecanoyl-[acyl-carrier protein] + UDP-3-O-(3-hydroxytetradecanoyl)-D-glucosamine → Acyl carrier protein + H+ + UDP-2,3-bis(3-hydroxytetradecanoyl)glucosamine | cytosol | 2.3.1.191 | WP_062535853.1 | -
Lipid A disaccaride synthase | 2,3-Bis(3-hydroxytetradecanoyl)-beta-D-glucosaminyl 1-phosphate + UDP-2,3-bis(3-hydroxytetradecanoyl)glucosamine → H+ + Lipid A Disaccharide + UDP | cytosol | 2.4.1.182 | WP_084785863.1 | -
Tetraacyldisaccharide 4'kinase | ATP + Lipid A Disaccharide → ADP + H+ + 2,3,2'3'-Tetrakis(beta-hydroxymyristoyl)-D-glucosaminyl-1,6-beta-D-glucosamine 1,4'-bisphosphate | cytosol | 2.7.1.130 | WP_062536061.1 | -
UDP-sugar hydrolase | H2O + UDP-2,3-bis(3-hydroxytetradecanoyl)glucosamine → 2 H+ + 2,3-Bis(3-hydroxytetradecanoyl)-beta-D-glucosaminyl 1-phosphate + UMP | cytosol | 3.6.1.54 | WP_062533526.1 | -
Endotoxin Synthesis (myristoyl transferase) | KDO(2)-lipid IV(A) with palmitoleoyl + Myristoyl-ACP (n-C14:0ACP) → Acyl carrier protein + Cold adapted KDO(2)-lipid (A) | cytosol | - | - | -
Lipid (cold) A transport via ABC system (periplasm) | ATP [cytosol] + H2O [cytosol] + Cold adapted KDO(2)-lipid (A) [cytosol] → ADP [cytosol] + H+ [cytosol] + Phosphate [cytosol] + Cold adapted KDO(2)-lipid (A) [periplasm] | several | - | WP_062534490.1 | -
Cold lipid A transport via vector (periplasm to extracellular) | Cold adapted KDO(2)-lipid (A) [periplasm] → Cold adapted KDO(2)-lipid (A) [extracellular space] | several | - | - | -

Genes: WP_062533542.1, WP_062536063.1, WP_062533034.1, WP_084785834.1, WP_062534490.1, WP_084785863.1, WP_062535809.1, WP_062536061.1, WP_062535853.1, WP_062535857.1, WP_062533650.1, WP_062533740.1, WP_062533526.1